Lipoprotein biosynthesis (diacylglyceryl transfer) in Noviherbaspirillum saxi

Class: Protein modification. Proteins placed by automatic annotation (unreviewed entries).

Member: phosphatidylglycerol--prolipoprotein diacylglyceryl transferase (EC 2.5.1.145). Genes: lgt (D3871_05195, A0A3A3FPN3)
  L-cysteinyl-[prolipoprotein] + a 1,2-diacyl-sn-glycero-3-phospho-(1'-sn-glycerol) = an S-1,2-diacyl-sn-glyceryl-L-cysteinyl-[prolipoprotein] + sn-glycerol 1-phosphate + H(+) [RHEA:56712]
